A KEGG organism pathway
Organism: Solea solea (common sole) (Eukaryotes > Animals > Fishes > other Teleostei)
Derived from the reference map by orthology, which does not show that the pathway is active here.

[Genes]
  pole3 (131459319): (RefSeq) DNA polymerase epsilon subunit 3 [K02326; EC 2.7.7.7]
  ruvbl1 (131461284): (RefSeq) ruvB-like 1 [K04499; EC 5.6.2.4]
  uchl5 (131466048): (RefSeq) ubiquitin carboxyl-terminal hydrolase isozyme L5 [K05610; EC 3.4.19.12]
  131463415: actin, non-muscle 6.2 [K05692]
  actb1 (131467700): (RefSeq) actin, cytoplasmic 1 [K05692]
  actb2 (131474918): (RefSeq) actin, cytoplasmic 2 [K05692]
  131444222: histone deacetylase 2 isoform X1 [K06067; EC 3.5.1.98]
  131444858: probable histone deacetylase 1-B isoform X1 [K06067; EC 3.5.1.98]
  hdac1 (131447153): (RefSeq) histone deacetylase 1 isoform X1 [K06067; EC 3.5.1.98]
  trrap (131448162): transformation/transcription domain-associated protein [K08874]
  yy1b (131443938): transcription factor YY [K09201]
  yy1a (131444736): transcription factor YY [K09201]
  rbbp4 (131445200): histone-binding protein RBBP4 [K10752]
  131459491: histone-binding protein RBBP4 [K10752]
  131456393: histone H2A-like [K11251]
  131456394: histone H2A-like [K11251]
  131456622: histone H2A-like [K11251]
  131456625: histone H2A-like [K11251]
  131456626: histone H2A-like [K11251]
  131457130: histone H2A.Z [K11251]
  131457930: histone H2A [K11251]
  131458126: late histone H2A.2.2-like [K11251]
  131458423: histone H2AX [K11251]
  131458482: core histone macro-H2A.1 isoform X1 [K11251]
  131462819: histone H2A-like [K11251]
  131463912: histone H2A.V [K11251]
  131471375: histone H2A [K11251]
  131471991: histone H2A-like [K11251]
  131471992: histone H2A-like [K11251]
  131471996: histone H2A-like [K11251]
  131472003: histone H2A-like [K11251]
  131472017: histone H2A-like [K11251]
  131472033: histone H2A-like [K11251]
  131472049: histone H2A-like [K11251]
  131472061: histone H2A-like [K11251]
  131472255: histone H2A-like [K11251]
  131474371: core histone macro-H2A.2 [K11251]
  131458415: histone acetyltransferase KAT5 [K11304; EC 2.3.1.48]
  ep400 (131464295): E1A-binding protein p400 [K11320; EC 5.6.2.-]
  131458348: bromodomain-containing protein 8 [K11321]
  brd8b (131472415): bromodomain-containing protein 8 [K11321]
  131460221: enhancer of polycomb homolog 1-like isoform X1 [K11322]
  131462370: enhancer of polycomb homolog 1-like isoform X1 [K11322]
  dmap1 (131466268): DNA methyltransferase 1-associated protein 1 [K11324]
  ruvbl2 (131458148): (RefSeq) ruvB-like 2 [K11338; EC 5.6.2.3]
  131459960: mortality factor 4-like protein 1 [K11339]
  morf4l1 (131469461): mortality factor 4-like protein 1 [K11339]
  actl6a (131465584): (RefSeq) actin-like protein 6A [K11340]
  yeats4 (131456180): YEATS domain-containing protein 4 [K11341]
  mrgbp (131468609): MRG-binding protein [K11343]
  meaf6 (131447815): chromatin modification-related protein EAF6 [K11344]
  mbd2 (131446266): methyl-CpG-binding domain protein 2 [K11590]
  smarca2 (131463875): SWI/SNF-related matrix-associated actin-dependent regulator of chromatin subfamily A member 2/4 [K11647; EC 5.6.2.-]
  131467023: SWI/SNF-related matrix-associated actin-dependent regulator of chromatin subfamily A member 2/4 [K11647; EC 5.6.2.-]
  smarca4a (131475080): SWI/SNF-related matrix-associated actin-dependent regulator of chromatin subfamily A member 2/4 [K11647; EC 5.6.2.-]
  131446723: SWI/SNF-related matrix-associated actin-dependent regulator of chromatin subfamily B member 1 [K11648]
  smarcb1a (131464652): SWI/SNF-related matrix-associated actin-dependent regulator of chromatin subfamily B member 1 [K11648]
  smarcc1b (131447202): SWI/SNF-related matrix-associated actin-dependent regulator of chromatin subfamily C [K11649]
  smarcc2 (131461258): SWI/SNF-related matrix-associated actin-dependent regulator of chromatin subfamily C [K11649]
  smarcc1a (131471065): SWI/SNF-related matrix-associated actin-dependent regulator of chromatin subfamily C [K11649]
  smarcd2 (131448731): SWI/SNF-related matrix-associated actin-dependent regulator of chromatin subfamily D [K11650]
  smarcd3b (131459793): SWI/SNF-related matrix-associated actin-dependent regulator of chromatin subfamily D [K11650]
  smarcd1 (131461182): SWI/SNF-related matrix-associated actin-dependent regulator of chromatin subfamily D [K11650]
  arid1b (131443327): AT-rich interactive domain-containing protein 1 [K11653]
  131444521: AT-rich interactive domain-containing protein 1 [K11653]
  131447243: AT-rich interactive domain-containing protein 1 [K11653]
  arid1aa (131471925): AT-rich interactive domain-containing protein 1 [K11653]
  smarca5 (131467194): SWI/SNF-related matrix-associated actin-dependent regulator of chromatin subfamily A member 5 [K11654; EC 5.6.2.-]
  baz1a (131445052): bromodomain adjacent to zinc finger domain protein 1A [K11655]
  chrac1 (131446999): chromatin accessibility complex protein 1 [K11656]
  rsf1b.1 (131458868): remodeling and spacing factor 1 [K11657]
  rsf1a (131462560): remodeling and spacing factor 1 [K11657]
  baz1b (131462434): bromodomain adjacent to zinc finger domain protein 1B [K11658]
  mta1 (131444446): metastasis-associated protein MTA [K11660]
  mta3 (131448385): metastasis-associated protein MTA [K11660]
  mta2 (131457156): metastasis-associated protein MTA [K11660]
  srcap (131448799): helicase SRCAP/SWR1 [K11661; EC 5.6.2.-]
  actr6 (131469439): actin-related protein 6 [K11662]
  znhit1 (131456390): zinc finger HIT domain-containing protein 1 [K11663]
  ino80 (131443489): chromatin-remodeling ATPase INO80 [K11665; EC 5.6.2.-]
  ino80c (131471037): INO80 complex subunit C [K11667]
  ino80da (131442569): INO80 complex subunit D [K11668]
  nfrkb (131458277): nuclear factor related to kappa-B-binding protein [K11671]
  actr5 (131468036): actin-related protein 5 [K11672]
  actr8 (131468884): actin-related protein 8 [K11673]
  mcrs1 (131461534): microspherule protein 1 [K11674]
  131460664: protein polybromo-1 [K11757]
  pbrm1 (131460799): protein polybromo-1 [K11757]
  arid2 (131456410): AT-rich interactive domain-containing protein 2 [K11765]
  131458055: zinc finger protein ubi-d4-like isoform X1 [K13196]
  dpf2l (131472232): (RefSeq) D4, zinc and double PHD fingers family 2, like isoform X1 [K13196]
  baz2a (131468136): bromodomain adjacent to zinc finger domain protein 2A [K15224]
  ss18 (131458599): protein SSXT [K15623]
  131469041: protein SSXT [K15623]
  brd9 (131471817): bromodomain-containing protein 9 [K22184]
  phf10 (131459348): BRG1-associated factor 45A [K22197]
  dpf3 (131443442): zinc finger protein neuro-d4/cer-d4 [K22198]
  131445269: zinc finger protein neuro-d4/cer-d4 [K22198]
  dpf1 (131462477): zinc finger protein neuro-d4/cer-d4 [K22198]
  gatad2b (131447158): transcriptional repressor p66 [K23194]
  131455267: transcriptional repressor p66 [K23194]
  gatad2ab (131465540): transcriptional repressor p66 [K23194]
  phf6 (131472784): PHD finger protein 6 [K23310]
  bcl7a (131446638): B-cell CLL/lymphoma 7 protein [K25605]
  bcl7bb (131462755): B-cell CLL/lymphoma 7 protein [K25605]
  bicra (131462640): BRD4-interacting chromatin-remodeling complex-associated protein [K25612]
  131470620: cat eye syndrome critical region protein 2 [K25830]
  131445839: cyclin-dependent kinase 2-associated protein 1 [K26454]

Name of this pathway: ATP-dependent chromatin remodeling - Solea solea (common sole)
KEGG pathway ssoe03082
Class: Genetic Information Processing > Chromosome
